Organism: Rathayibacter oskolensis. Proteins placed by automatic annotation (unreviewed entries).

Other members. Genes: SAMN06295885_1749 (A0A1X7NQ11), SAMN06295885_2986 (A0A1X7P9C1)

Pathway: phospholipid metabolism (lipid metabolism) in Rathayibacter oskolensis.
